External stimuli response > salinity > gibberellin-abscisic acid signalling pathways crosstalk > ubiquitin protein ligase (XERICO)
Utricularia gibba, MapMan bin assignment (PLAZA 5.0)

Identifier: 26.6.2.2
Parent bin: External stimuli response > salinity > gibberellin-abscisic acid signalling pathways crosstalk

Genes assigned to this bin (1):
- unitig_747.g21158
